Adenosylcobalamin biosynthesis in Vreelandella andesensis

Class: Cofactor biosynthesis. Proteins placed by automatic annotation (unreviewed entries).

Sub-pathway: adenosylcobalamin from cob(II)yrinate a,c-diamide
Step 2 of 7: corrinoid adenosyltransferase (EC 2.5.1.17). Genes: cobO (ELY33_05200, A0A433KRP3)
  2 cob(II)alamin + reduced [electron-transfer flavoprotein] + 2 ATP = 2 adenosylcob(III)alamin + 2 triphosphate + oxidized [electron-transfer flavoprotein] + 3 H(+) [RHEA:28671]
  2 cob(II)yrinate a,c diamide + reduced [electron-transfer flavoprotein] + 2 ATP = 2 adenosylcob(III)yrinate a,c-diamide + 2 triphosphate + oxidized [electron-transfer flavoprotein] + 3 H(+) [RHEA:11528]
